Responses to stimuli: abiotic stimuli and stresses

Organism: Jatropha curcas
Source: Plant Reactome R-JCU-8932729; GO: response to stimulus (GO:0050896)

Inferred computationally, by protein orthology, from the curated rice pathway; names of forms and residue numbers follow that pathway's proteins.

Sub-pathways:
- Response to cold temperature
- Response to phosphate deficiency
- Response to submergence
- Response to Drought
- Flowering under drought stress
- Response to heavy metals
- Response to salinity
- Gravitropism under normal or artificial gravity environments

Participating genes (sub-pathways included) (143): JcCA0008331.10, JcCA0009771.10, JcCA0012011.10, JcCA0020761.10, JcCA0028191.10, JcCA0029141.10, JcCA0029821.10, JcCA0032471.10, JcCA0043071.20, JcCA0045351.10, JcCA0066751.10, JcCA0071361.10, JcCA0075511.30, JcCA0075601.10, JcCA0077901.10, JcCA0088501.10, JcCA0088981.10, JcCA0116261.10, JcCA0122821.10, JcCA0126401.10, JcCA0132071.10, JcCA0140991.10, JcCA0141181.10, JcCA0141551.10, JcCA0144521.10, JcCA0146861.10, JcCA0149151.10, JcCA0149861.10, JcCA0151951.10, JcCA0152621.10, JcCA0153201.20, JcCA0153311.10, JcCA0153521.40, JcCA0240721.10, JcCA0259521.10, JcCA0264101.20, JcCA0270011.10, JcCA0270791.10, JcCA0275691.10, JcCA0279061.10, JcCA0289411.10, JcCA0293381.10, JcCA0294231.20, JcCA0296331.20, JcCA0296871.10, JcCA0296911.10, JcCA0299151.10, JcCA0301151.10, JcCA0304071.10, JcCA0305711.10, JcCA0306791.10, JcCA0308971.10, JcCA0310901.20, JcCA0311881.20, JcCA0313731.10, JcCA0315831.10, JcCB0001131.20, JcCB0004021.10, JcCB0009521.30, JcCB0009541.40, JcCB0011201.20, JcCB0018211.10, JcCB0020561.10, JcCB0022491.10, JcCB0025591.20, JcCB0027041.20, JcCB0028391.10, JcCB0030781.10, JcCB0033401.20, JcCB0036891.10, JcCB0044821.10, JcCB0058211.10, JcCB0058681.10, JcCB0064411.10, JcCB0065971.10, JcCB0066151.10, JcCB0075571.10, JcCB0075671.10, JcCB0076221.10, JcCB0078701.10, JcCB0086731.10, JcCB0096461.10, JcCB0099801.10, JcCB0103361.10, JcCB0104791.10, JcCB0105091.10, JcCB0107751.20, JcCB0116941.10, JcCB0117661.10, JcCB0120781.10, JcCB0124021.20, JcCB0124301.10, JcCB0128761.10, JcCB0136181.30, JcCB0140741.10, JcCB0148401.10, JcCB0149951.10, JcCB0155711.10, JcCB0156631.10, JcCB0171941.10, JcCB0185341.10, JcCB0186651.10, JcCB0188171.10, JcCB0217351.10, JcCB0224601.10, JcCB0240171.10, JcCB0248161.10, JcCB0249431.10, JcCB0269811.10, JcCB0270661.10, JcCB0272781.10, JcCB0286801.10, JcCB0289141.10, JcCB0290191.10, JcCB0295461.10, JcCB0353461.10, JcCB0370021.10, JcCB0389821.10, JcCB0399791.10, JcCB0425521.10, JcCB0428641.10, JcCB0450571.10, JcCB0451681.10, JcCB0461591.10, JcCB0465351.10, JcCB0478801.10, JcCB0543221.10, JcCB0544161.10, JcCB0545221.10, JcCB0550991.10, JcCB0551561.10, JcCB0575821.10, JcCB0578941.10, JcCB0587121.10, JcCB0627221.10, JcCB0683911.10, JcCB0746061.10, JcCB0747431.10, JcCB0779901.10, JcCB0822121.10, JcCB0843901.10, JcCB0968951.10, JcCB0982161.10
Oryza sativa Japonica Group genes: CPK13, CPK5, RBOHE, RBOHF